Organism: Homo sapiens
Evidence: text mining, prediction, high-throughput screens or automatic expansion of pathway diagrams; not curated as such by hand

Text-mined or predicted regulation:
Transcription factors without a cited paper, each regulates transcription of [this gene product]: BACH1 [HOCOMOCO, ReMap, DoRothEA confidence C]; CEBPA, E2F4, EGR1, ETS1, FOXP1, HNF4A, SOX2, SPI1, TFAP2C [PAZAR, DoRothEA confidence D]; CTCF [ARACNe-GTEx, ENCODE-proximal, JASPAR, PAZAR, DoRothEA confidence B]; FOXA1 [ENCODE-proximal, PAZAR, DoRothEA confidence D]; SMAD4, STAT2 [ReMap, DoRothEA confidence D]; STAT1 [ARACNe-GTEx, PAZAR, DoRothEA confidence D]

Target: TDRD7
Identifier: Q8NHU6
Protein name: Tudor domain-containing protein 7